Acetyl-CoA biosynthesis in Trichococcus shcherbakoviae subsp. psychrophilus

Class: Metabolic intermediate biosynthesis. Proteins placed by automatic annotation (unreviewed entries).

Sub-pathway: acetyl-CoA from acetate
Step 1 of 2: acetate kinase (EC 2.7.2.1). Genes: ackA (FHK04_07515, A0A5C5E890)
  acetate + ATP = acetyl phosphate + ADP [RHEA:11352]
